Ribosome - Hypericibacter adhaerens
KEGG pathway hadh03010
Organism: Hypericibacter adhaerens (Prokaryotes > Bacteria > Alphaproteobacteria > Hypericibacter)
Genes are placed on KEGG's reference pathway by orthology. The organism may not use every step.
Class: Genetic Information Processing > Translation

Genes:
- FRZ61_r00010: 16S ribosomal RNA [K01977]
- FRZ61_r00060: 16S ribosomal RNA [K01977]
- FRZ61_r00020: 23S ribosomal RNA [K01980]
- FRZ61_r00050: 23S ribosomal RNA [K01980]
- FRZ61_r00030: 5S ribosomal RNA [K01985]
- FRZ61_r00040: 5S ribosomal RNA [K01985]
- FRZ61_02070: 30S ribosomal protein S1 [K02945]
- rpsB (FRZ61_22710): 30S ribosomal protein S2 [K02967]
- rpsC (FRZ61_18190): 30S ribosomal protein S3 [K02982]
- rpsD (FRZ61_36230): 30S ribosomal protein S4 [K02986]
- rpsE (FRZ61_18300): 30S ribosomal protein S5 [K02988]
- FRZ61_30940: hypothetical protein [K02990]
- rpsG (FRZ61_18090): 30S ribosomal protein S7 [K02992]
- rpsH (FRZ61_18270): 30S ribosomal protein S8 [K02994]
- rpsI (FRZ61_25650): 30S ribosomal protein S9 [K02996]
- rpsJ (FRZ61_18120): 30S ribosomal protein S10 [K02946]
- rpsK (FRZ61_18360): 30S ribosomal protein S11 [K02948]
- rpsL (FRZ61_18080): 30S ribosomal protein S12 [K02950]
- rpsM (FRZ61_18350): 30S ribosomal protein S13 [K02952]
- rpsN (FRZ61_18260): 30S ribosomal protein S14 [K02954]
- rpsO (FRZ61_52560): 30S ribosomal protein S15 [K02956]
- FRZ61_47430: hypothetical protein [K02959]
- rpsQ (FRZ61_18220): 30S ribosomal protein S17 [K02961]
- rpsR (FRZ61_30950): 30S ribosomal protein S18 [K02963]
- rpsS (FRZ61_18170): 30S ribosomal protein S19 [K02965]
- rpsT (FRZ61_52790): 30S ribosomal protein S20 [K02968]
- rpsU (FRZ61_39930): 30S ribosomal protein S21 [K02970]
- rplA (FRZ61_18030): 50S ribosomal protein L1 [K02863]
- rplB (FRZ61_18160): 50S ribosomal protein L2 [K02886]
- rplC (FRZ61_18130): 50S ribosomal protein L3 [K02906]
- rplD (FRZ61_18140): 50S ribosomal protein L4 [K02926]
- rplE (FRZ61_18250): 50S ribosomal protein L5 [K02931]
- rplF (FRZ61_18280): 50S ribosomal protein L6 [K02933]
- FRZ61_30960: hypothetical protein [K02939]
- rplJ (FRZ61_18040): 50S ribosomal protein L10 [K02864]
- rplK (FRZ61_18020): 50S ribosomal protein L11 [K02867]
- rplL (FRZ61_18050): 50S ribosomal protein L7/L12 [K02935]
- rplM (FRZ61_25660): 50S ribosomal protein L13 [K02871]
- rplN (FRZ61_18230): 50S ribosomal protein L14 [K02874]
- rplO (FRZ61_18320): 50S ribosomal protein L15 [K02876]
- rplP (FRZ61_18200): 50S ribosomal protein L16 [K02878]
- rplQ (FRZ61_18380): 50S ribosomal protein L17 [K02879]
- rplR (FRZ61_18290): 50S ribosomal protein L18 [K02881]
- FRZ61_47400: hypothetical protein [K02884]
- rplT (FRZ61_02430): 50S ribosomal protein L20 [K02887]
- FRZ61_46180: hypothetical protein [K02888]
- rplV (FRZ61_18180): 50S ribosomal protein L22 [K02890]
- rplW (FRZ61_18150): 50S ribosomal protein L23 [K02892]
- rplX (FRZ61_18240): 50S ribosomal protein L24 [K02895]
- FRZ61_09470: hypothetical protein [K02897]
- rpmA (FRZ61_46190): 50S ribosomal protein L27 [K02899]
- rpmB (FRZ61_42760): 50S ribosomal protein L28 [K02902]
- rpmC (FRZ61_18210): 50S ribosomal protein L29 [K02904]
- rpmD (FRZ61_18310): 50S ribosomal protein L30 [K02907]
- rpmE (FRZ61_39690): 50S ribosomal protein L31 [K02909]
- rpmF (FRZ61_26390): 50S ribosomal protein L32 [K02911]
- rpmG (FRZ61_30470): 50S ribosomal protein L33 [K02913]
- rpmH (FRZ61_05200): 50S ribosomal protein L34 [K02914]
- rpmI (FRZ61_02420): 50S ribosomal protein L35 [K02916]
- rpmJ (FRZ61_40340): 50S ribosomal protein L36 [K02919]
